Organism: Ursus americanus. Proteins placed by automatic annotation (unreviewed entries).

Sub-pathway: L-cysteine from L-homocysteine and L-serine
Step 1 of 2: cystathionine beta-synthase (EC 4.2.1.22). Genes: CBS (A0A452R2N3)
  L-homocysteine + L-serine = L,L-cystathionine + H2O [RHEA:10112]
Step 2 of 2: cystathionine gamma-lyase (EC 4.4.1.1); homocysteine desulfhydrase (EC 4.4.1.2). Genes: CTH (A0A452QWR2)
  L,L-cystathionine + H2O = 2-oxobutanoate + L-cysteine + NH4(+) [RHEA:14005]
  L-homocysteine + H2O = 2-oxobutanoate + hydrogen sulfide + NH4(+) + H(+) [RHEA:14501]
  L-cysteine + H2O = hydrogen sulfide + pyruvate + NH4(+) + H(+) [RHEA:24931]
  L-homoserine = 2-oxobutanoate + NH4(+) [RHEA:24923]
  L-selenocystathionine + H2O = L-selenocysteine + 2-oxobutanoate + NH4(+) [RHEA:31151]
Step 2 of 2: cystathionine gamma-lyase (EC 4.4.1.1); homocysteine desulfhydrase (EC 4.4.1.2). Genes: CTH (A0A452QWM9)
  L,L-cystathionine + H2O = 2-oxobutanoate + L-cysteine + NH4(+) [RHEA:14005]
  L-homoserine = 2-oxobutanoate + NH4(+) [RHEA:24923]
  L-homocysteine + H2O = 2-oxobutanoate + hydrogen sulfide + NH4(+) + H(+) [RHEA:14501]
  L-cysteine + H2O = hydrogen sulfide + pyruvate + NH4(+) + H(+) [RHEA:24931]
  L-selenocystathionine + H2O = L-selenocysteine + 2-oxobutanoate + NH4(+) [RHEA:31151]
Step 2 of 2: cystathionine gamma-lyase (EC 4.4.1.1); homocysteine desulfhydrase (EC 4.4.1.2). Genes: CTH (A0A452QWN9)
  L,L-cystathionine + H2O = 2-oxobutanoate + L-cysteine + NH4(+) [RHEA:14005]
  L-homoserine = 2-oxobutanoate + NH4(+) [RHEA:24923]
  L-cysteine + H2O = hydrogen sulfide + pyruvate + NH4(+) + H(+) [RHEA:24931]
  L-homocysteine + H2O = 2-oxobutanoate + hydrogen sulfide + NH4(+) + H(+) [RHEA:14501]
  L-selenocystathionine + H2O = L-selenocysteine + 2-oxobutanoate + NH4(+) [RHEA:31151]
Step 2 of 2: cystathionine gamma-lyase (EC 4.4.1.1); homocysteine desulfhydrase (EC 4.4.1.2). Genes: CTH (A0A452QWS0)
  L,L-cystathionine + H2O = 2-oxobutanoate + L-cysteine + NH4(+) [RHEA:14005]
  L-cysteine + H2O = hydrogen sulfide + pyruvate + NH4(+) + H(+) [RHEA:24931]
  L-homocysteine + H2O = 2-oxobutanoate + hydrogen sulfide + NH4(+) + H(+) [RHEA:14501]
  L-homoserine = 2-oxobutanoate + NH4(+) [RHEA:24923]
  L-selenocystathionine + H2O = L-selenocysteine + 2-oxobutanoate + NH4(+) [RHEA:31151]

Pathway: L-cysteine biosynthesis (amino-acid biosynthesis) in Ursus americanus.
